A KEGG organism pathway
Organism: Methylococcus mesophilus (Prokaryotes > Bacteria > other Gammaproteobacteria > Methylococcus)
Derived from the reference map by orthology, which does not show that the pathway is active here.

## Reactions
Acrylamide => Acrylic acid. Acrylic acid + Ammonia <=> Acrylamide + H2O (R05551, EC 3.5.1.4). Catalysed by amidase: OOT43_17530.
2-Phenylacetamide => Phenylacetic acid. 2-Phenylacetamide + H2O <=> Phenylacetic acid + Ammonia (R02540, EC 3.5.1.4). Catalysed by amidase: OOT43_17530.

Name of this pathway: Styrene degradation - Methylococcus mesophilus
KEGG pathway mmeo00643
Class: Metabolism > Xenobiotics biodegradation and metabolism
